MapMan bin: signalling > phosphorelay
Species: Eucalyptus grandis
Database: MapMan bin assignment (MapMan 3, Phytozome 201)
Identifier: 30.10
Parent bin: signalling

Genes assigned to this bin (8):
LOC104414948 LOC104414949 LOC104417422 LOC104417423 LOC104425318 LOC104430470 LOC104449919 LOC104457072
